# Two-component system - Caldimonas aquatica
KEGG pathway saqa02020
Organism: Caldimonas aquatica (Prokaryotes > Bacteria > Betaproteobacteria > Caldimonas)
Derived from the reference map by orthology, which does not show that the pathway is active here.
Class: Environmental Information Processing > Signal transduction

Interactions and regulation (reference wiring, genes placed by orthology):
Key: -> activation, -| inhibition, => induced expression, =| repressed expression, --- binding, -+- dissociation, ..> indirect effect, -/- lost interaction, ... state change.
Orthophosphate is linked to phoR (relation type not given)
phoR -> phoB (phosphorylation)
OMP39_11440 [narL] => OMP39_11425 [narG]/OMP39_05325 [narG]; narH; narJ; narI
Potassium cation is linked to OMP39_08245 [envZ] (relation type not given)
OMP39_08245 [envZ] -> ompR/OMP39_07785 [ompR] (phosphorylation)
Copper is linked to OMP39_01510 [cusS]/OMP39_05900 [cusS] (relation type not given)
OMP39_01510 [cusS]/OMP39_05900 [cusS] -> OMP39_01515 [cusR]/OMP39_05895 [cusR] (phosphorylation)
OMP39_01515 [cusR]/OMP39_05895 [cusR] => OMP39_14425 [cusB]; OMP39_14430 [cusA]
OMP39_09370 [tctE] -> OMP39_09365 [tctD] (phosphorylation)
OMP39_09365 [tctD] => OMP39_11055 [tctA]/OMP39_09350 [tctA]; OMP39_11060 [tctB]; OMP39_09360 [tctC]
OMP39_08020 [glnD] -> glnK
glnK -> glnL
glnL -> ntrC (phosphorylation)
Nitrogen is linked to glnL and OMP39_01490 [ntrY] (relation type not given)
OMP39_01490 [ntrY] -> OMP39_01495 [ntrX] (phosphorylation)
OMP39_07315 [glrK] -> the complex of OMP39_07305 [glrR] + OMP39_00770 [rpoN]/OMP39_04835 [rpoN] (phosphorylation)
the complex of OMP39_12135 [pilJ] + OMP39_12140 [pilI] -> OMP39_12150 [pilG]; OMP39_12145 [pilH] (phosphorylation)
the complex of OMP39_03840 [cheA] + OMP39_00585 [aer]/OMP39_03835 [mcp]/OMP39_03810 [mcp] + OMP39_03795 [cheW]/OMP39_03820 [cheW] -> cheY/OMP39_03845 [cheY]; OMP39_03765 [cheB]/OMP39_07485 [cheB] (phosphorylation)
OMP39_03765 [cheB]/OMP39_07485 [cheB] -| OMP39_00585 [aer]/OMP39_03835 [mcp]/OMP39_03810 [mcp] (demethylation)
OMP39_03775 [cheR]/OMP39_04170 [cheR]/OMP39_07480 [cheR] -> OMP39_00585 [aer]/OMP39_03835 [mcp]/OMP39_03810 [mcp] (methylation)
OMP39_01125 [dctR] => OMP39_13345 [dctM]

Genes:
phoR (OMP39_08910): phosphate regulon sensor histidine kinase PhoR [K07636; EC 2.7.13.3]
phoB (OMP39_08915): phosphate regulon transcriptional regulator PhoB [K07657]
OMP39_00090: alkaline phosphatase D family protein [K01113; EC 3.1.3.1]
OMP39_14865: alkaline phosphatase D family protein [K01113; EC 3.1.3.1]
pstS (OMP39_08940): phosphate ABC transporter substrate-binding protein PstS [K02040]
OMP39_08245: ATP-binding protein [K07638; EC 2.7.13.3]
OMP39_07785: response regulator transcription factor [K07659]
ompR (OMP39_08240): two-component system response regulator OmpR [K07659]
OMP39_02760: DegQ family serine endoprotease [K04771; EC 3.4.21.107]
OMP39_01510: heavy metal sensor histidine kinase [K07644; EC 2.7.13.3]
OMP39_05900: heavy metal sensor histidine kinase [K07644; EC 2.7.13.3]
OMP39_01515: heavy metal response regulator transcription factor [K07665]
OMP39_05895: heavy metal response regulator transcription factor [K07665]
OMP39_14425: efflux RND transporter periplasmic adaptor subunit [K07798]
OMP39_14430: CusA/CzcA family heavy metal efflux RND transporter [K07787]
flhD (OMP39_07395): flagellar transcriptional regulator FlhD [K02403]
flhC (OMP39_07390): flagellar transcriptional regulator FlhC [K02402]
OMP39_03975: flagellin [K02406]
OMP39_03980: flagellin [K02406]
OMP39_01300: FliA/WhiG family RNA polymerase sigma factor [K02405]
OMP39_04020: RNA polymerase sigma factor FliA [K02405]
motA (OMP39_03950): flagellar motor stator protein MotA [K02556]
OMP39_09370: sensor histidine kinase [K07649; EC 2.7.13.3]
OMP39_09365: response regulator [K07774]
OMP39_11055: tripartite tricarboxylate transporter permease [K07793]
OMP39_09350: tripartite tricarboxylate transporter permease [K07793]
OMP39_11060: tripartite tricarboxylate transporter TctB family protein [K07794]
OMP39_09360: tripartite tricarboxylate transporter substrate-binding protein [K07795]
OMP39_03065: COX15/CtaA family protein [K02259; EC 1.17.99.9]
dnaA (OMP39_00010): chromosomal replication initiator protein DnaA [K02313]
OMP39_05430: aldolase/citrate lyase family protein [K01644; EC 4.1.3.34]
OMP39_04460: LytTR family DNA-binding domain-containing protein [K08083]
OMP39_11440: response regulator transcription factor [K07684]
OMP39_11425: nitrate reductase subunit alpha [K00370; EC 1.7.5.1, 1.7.99.-]
OMP39_05325: nitrate reductase subunit alpha [K00370; EC 1.7.5.1, 1.7.99.-]
narH (OMP39_11420): nitrate reductase subunit beta [K00371; EC 1.7.5.1, 1.7.99.-]
narH (OMP39_05330): nitrate reductase subunit beta [K00371; EC 1.7.5.1, 1.7.99.-]
narI (OMP39_05340): respiratory nitrate reductase subunit gamma [K00374; EC 1.7.5.1, 1.7.99.-]
narI (OMP39_11405): respiratory nitrate reductase subunit gamma [K00374; EC 1.7.5.1, 1.7.99.-]
narJ (OMP39_11410): nitrate reductase molybdenum cofactor assembly chaperone [K00373]
narJ (OMP39_05335): nitrate reductase molybdenum cofactor assembly chaperone [K00373]
OMP39_03860: response regulator transcription factor [K07689]
OMP39_08020: [protein-PII] uridylyltransferase [K00990; EC 2.7.7.59]
glnK (OMP39_09585): P-II family nitrogen regulator [K04751]
glnL (OMP39_05810): nitrogen regulation protein NR(II) [K07708; EC 2.7.13.3]
ntrC (OMP39_05815): nitrogen regulation protein NR(I) [K07712]
OMP39_01490: ATP-binding protein [K13598; EC 2.7.13.3]
OMP39_01495: response regulator [K13599]
OMP39_07230: acetyl-CoA C-acetyltransferase [K00626; EC 2.3.1.9]
OMP39_12675: acetyl-CoA C-acyltransferase [K00626; EC 2.3.1.9]
OMP39_04950: thiolase family protein [K00626; EC 2.3.1.9]
OMP39_07925: acetyl-CoA C-acyltransferase [K00626; EC 2.3.1.9]
OMP39_12275: sigma-54 dependent transcriptional regulator [K02667]
OMP39_00770: RNA polymerase factor sigma-54 [K03092]
OMP39_04835: RNA polymerase factor sigma-54 [K03092]
OMP39_07315: HAMP domain-containing histidine kinase [K07711; EC 2.7.13.3]
OMP39_07305: sigma 54-interacting transcriptional regulator [K07715]
OMP39_03775: methyltransferase domain-containing protein [K00575; EC 2.1.1.80]
OMP39_04170: protein-glutamate O-methyltransferase CheR [K00575; EC 2.1.1.80]
OMP39_07480: protein-glutamate O-methyltransferase CheR [K00575; EC 2.1.1.80]
OMP39_03835: methyl-accepting chemotaxis protein [K03406]
OMP39_03810: methyl-accepting chemotaxis protein [K03406]
OMP39_00585: methyl-accepting chemotaxis protein [K03776]
OMP39_03795: chemotaxis protein CheW [K03408]
OMP39_03820: chemotaxis protein CheW [K03408]
OMP39_03840: chemotaxis protein CheW [K03407; EC 2.7.13.3]
OMP39_03845: response regulator [K03413]
cheY (OMP39_03940): chemotaxis response regulator CheY [K03413]
OMP39_03765: chemotaxis response regulator protein-glutamate methylesterase [K03412; EC 3.1.1.61, 3.5.1.44]
OMP39_07485: chemotaxis protein CheB [K03412; EC 3.1.1.61, 3.5.1.44]
OMP39_12135: methyl-accepting chemotaxis protein [K02660]
OMP39_12140: chemotaxis protein CheW [K02659]
OMP39_12150: response regulator [K02657]
OMP39_12145: response regulator [K02658]
OMP39_01125: response regulator [K11712]
OMP39_13345: TRAP transporter large permease subunit [K11690]
OMP39_12090: amino acid ABC transporter ATP-binding protein [K10004; EC 7.4.2.1]
OMP39_12095: amino acid ABC transporter permease [K10002]
OMP39_12100: amino acid ABC transporter permease [K10003]
OMP39_12105: amino acid ABC transporter substrate-binding protein [K10001]
OMP39_05045: Crp/Fnr family transcriptional regulator [K10914]
OMP39_06915: Crp/Fnr family transcriptional regulator [K10914]
OMP39_13160: Crp/Fnr family transcriptional regulator [K10914]
petA (OMP39_02185): ubiquinol-cytochrome c reductase iron-sulfur subunit [K00411; EC 7.1.1.8]
OMP39_02190: cytochrome bc complex cytochrome b subunit [K00412]
OMP39_02195: cytochrome c1 [K00413]
OMP39_09915: c-type cytochrome [K08738]
ccoN (OMP39_09200): cytochrome-c oxidase, cbb3-type subunit I [K00404; EC 7.1.1.9]
ccoO (OMP39_09195): cytochrome-c oxidase, cbb3-type subunit II [K00405]
OMP39_09190: cbb3-type cytochrome c oxidase subunit 3 [K00407]
ccoP (OMP39_09185): cytochrome-c oxidase, cbb3-type subunit III [K00406]
OMP39_10115: cytochrome ubiquinol oxidase subunit I [K00425; EC 7.1.1.7]
OMP39_10120: cytochrome d ubiquinol oxidase subunit II [K00426; EC 7.1.1.7]
OMP39_05615: TolC family outer membrane protein [K12340]
OMP39_06310: polysaccharide export protein [K01991]
epsE (OMP39_03425): polysaccharide export protein EpsE [K01991]
OMP39_06255: low molecular weight phosphotyrosine protein phosphatase [K25307; EC 3.1.3.48]
OMP39_00580: GNAT family N-acetyltransferase [K13061; EC 2.3.1.184]
